Ent-kaurene biosynthesis

Organism: Olea europaea var. sylvestris
Source: Plant Reactome R-OES-1119348; GO: ent-kaurene biosynthetic process (GO:0033332)

Inferred computationally, by protein orthology, from the curated rice pathway; names of forms and residue numbers follow that pathway's proteins.

Parent pathway: Secondary metabolism

Steps in order:

Step 1. ent-copalyl diphosphate synthase
Reaction: geranylgeranyl diphosphate => ent-copalyl diphosphate
Location: plastid stroma
Catalyst: Ent-copalyl diphosphate synthase [chloroplast], ent-copalyl diphosphate synthase activity (EC 5.5.1.13)
Where:
  geranylgeranyl diphosphate = 2-trans,6-trans,10-trans-geranylgeranyl diphosphate
  ent-copalyl diphosphate = 5beta,9alpha,10alpha-labda-8(20),13-dien-15-yl diphosphate
  Ent-copalyl diphosphate synthase = any of Homologues of ent-kaurene synthase A, Homologues of ent-kaurene synthase
  Homologues of ent-kaurene synthase A = any of OE9A111594, OE9A079544, OE9A044770
  Homologues of ent-kaurene synthase = any of OE9A069078, OE9A005196, OE9A066825, OE9A015412, OE9A107150, OE9A114538, OE9A044624, OE9A046073
Followed by: step 2

Step 2. Ent-kaurene synthase
Reaction: ent-copalyl diphosphate [plastid stroma] => PPi [chloroplast] + ent-kaur-16-ene [plastid stroma]
Catalyst: OE9A108715 [chloroplast], ent-kaurene synthase activity (EC 4.2.3.19)
Where:
  ent-kaur-16-ene = ent-kaurene

Members (12): OE9A005196, OE9A015412, OE9A044624, OE9A044770, OE9A046073, OE9A066825, OE9A069078, OE9A079544, OE9A107150, OE9A108715, OE9A111594, OE9A114538